Glycine biosynthesis in Tengunoibacter tsumagoiensis

Class: Amino-acid biosynthesis. Proteins placed by automatic annotation (unreviewed entries).

Sub-pathway: glycine from L-serine
Step 1 of 1: glycine hydroxymethyltransferase (EC 2.1.2.1). Genes: glyA (KTT_31160, A0A402A286)
  (6R)-5,10-methylene-5,6,7,8-tetrahydrofolate + glycine + H2O = (6S)-5,6,7,8-tetrahydrofolate + L-serine [RHEA:15481]
